A KEGG organism pathway
Organism: Nitrospira moscoviensis (Prokaryotes > Bacteria > Nitrospirota > Nitrospira)
The steps and any description are KEGG's general ones. This genome's genes are matched to them by orthology.

Reaction sequence 1 (genes listed for only part of it)
1) D-Ribulose 1,5-bisphosphate => 2-Phosphoglycolate + 3-Phospho-D-glycerate. Reaction R03140. No gene is listed for this step.
2) 2-Phosphoglycolate => Glycolate. 2-Phosphoglycolate + H2O <=> Glycolate + Orthophosphate (R01334, EC 3.1.3.18). Catalysed by phosphoglycolate phosphatase: NITMOv2_4604.
3) Glycolate + Oxygen <=> Glyoxylate + Hydrogen peroxide. Reaction R00475. No gene is listed for this step.
4) Hydrogen peroxide => Oxygen. 2 Hydrogen peroxide <=> Oxygen + 2 H2O (R00009, EC 1.11.1.6). Catalysed by catalase: katA (NITMOv2_0085), katA (NITMOv2_4696).
5) From the product of step 3: Glyoxylate + L-Glutamate => 2-Oxoglutarate + Glycine. Glycine + 2-Oxoglutarate <=> Glyoxylate + L-Glutamate (R00372, EC 2.6.1.44). Catalysed by alanine-glyoxylate transaminase / serine-glyoxylate transaminase / serine-pyruvate transaminase: pucG (NITMOv2_1039).
* Alternative to step 5: Glyoxylate => Glycine. L-Alanine + Glyoxylate <=> Pyruvate + Glycine (R00369, EC 2.6.1.44). Catalysed by alanine-glyoxylate transaminase / serine-glyoxylate transaminase / serine-pyruvate transaminase: pucG.
6) Glycine => L-Serine. 5,10-Methylenetetrahydrofolate + Glycine + H2O <=> Tetrahydrofolate + L-Serine (R00945, EC 2.1.2.1). Catalysed by glycine hydroxymethyltransferase: glyA (NITMOv2_0125).
7) L-Serine + Glyoxylate <=> Hydroxypyruvate + Glycine (R00588, EC 2.6.1.45). Catalysed by alanine-glyoxylate transaminase / serine-glyoxylate transaminase / serine-pyruvate transaminase: pucG.
8) Hydroxypyruvate => D-Glycerate. D-Glycerate + NAD+ <=> Hydroxypyruvate + NADH + H+ (R01388, EC 1.1.1.26). Catalysed by glyoxylate reductase: tiaE (NITMOv2_1862).
9) D-Glycerate => 3-Phospho-D-glycerate. Reaction R01514. No gene is listed for this step.
10) From the product of step 7: Glycine => Ammonia. Glycine + Tetrahydrofolate + NAD+ <=> 5,10-Methylenetetrahydrofolate + Ammonia + CO2 + NADH + H+ (R01221, EC 1.4.1.27). Catalysed by glycine cleavage system P protein (glycine dehydrogenase): gcvP (NITMOv2_0227); dihydrolipoyl dehydrogenase: lpd (NITMOv2_1820), lpd (NITMOv2_4051); glycine cleavage system T protein (aminomethyltransferase): gcvT (NITMOv2_0237); glycine cleavage system H protein: gcvH (NITMOv2_1819).

Reaction sequence 2 (genes listed for only part of it)
1) Acetyl-CoA + Oxaloacetate <=> Citrate. Citrate + CoA <=> Acetyl-CoA + H2O + Oxaloacetate (R00351, EC 2.3.3.5). Catalysed by 2-methylcitrate synthase: prpC (NITMOv2_0045), gltA (NITMOv2_2090).
2) Citrate <=> cis-Aconitate. Citrate <=> cis-Aconitate + H2O (R01325, EC 4.2.1.3). Catalysed by aconitate hydratase A / 2-methylisocitrate dehydratase: acnA (NITMOv2_0692).
3) cis-Aconitate <=> Isocitrate. Isocitrate <=> cis-Aconitate + H2O (R01900, EC 4.2.1.3). Catalysed by aconitate hydratase A / 2-methylisocitrate dehydratase: acnA.
4) Isocitrate => Glyoxylate. Reaction R00479. No gene is listed for this step.
5) Acetyl-CoA + Glyoxylate => (S)-Malate. Reaction R00472 or R00473 then R10612. No gene is listed for this step.
6) (S)-Malate <=> Oxaloacetate. (S)-Malate + NAD+ <=> Oxaloacetate + NADH + H+ (R00342, EC 1.1.1.37). Catalysed by malate dehydrogenase: mdh (NITMOv2_4066).

Further reactions
* Acetyl-CoA => Acetoacetyl-CoA. 2 Acetyl-CoA <=> CoA + Acetoacetyl-CoA (R00238, EC 2.3.1.9). Catalysed by acetyl-CoA C-acetyltransferase: atoB (NITMOv2_0057).
* Formate <=> CO2. Formate + NAD+ <=> H+ + CO2 + NADH (R00519, EC 1.17.1.9). Catalysed by formate dehydrogenase major subunit: fdsA (NITMOv2_3822); formate dehydrogenase iron-sulfur subunit: fdsB (NITMOv2_3823).
* Glycolate <=> Glyoxylate. Glycolate + NAD+ <=> Glyoxylate + NADH + H+ (R00717, EC 1.1.1.26). Catalysed by glyoxylate reductase: tiaE.
* L-Glutamate => L-Glutamine. ATP + L-Glutamate + Ammonia <=> ADP + Orthophosphate + L-Glutamine (R00253, EC 6.3.1.2). Catalysed by glutamine synthetase: glnA (NITMOv2_1270).
* L-Glutamine + 2-Oxoglutarate => L-Glutamate. 2 L-Glutamate + 2 Oxidized ferredoxin <=> L-Glutamine + 2-Oxoglutarate + 2 Reduced ferredoxin + 2 H+ (R00021, EC 1.4.7.1). Catalysed by glutamate synthase (ferredoxin): gltB (NITMOv2_3736).
* D-Glycerate => 2-Phospho-D-glycerate. D-Glycerate + ATP <=> 2-Phospho-D-glycerate + ADP (R08572, EC 2.7.1.165). Catalysed by glycerate 2-kinase: gck (NITMOv2_0413).
* Acetate => Acetyl-CoA. ATP + Acetate + CoA <=> AMP + Diphosphate + Acetyl-CoA (R00235, EC 6.2.1.1). Catalysed by acetyl-CoA synthetase: acsA (NITMOv2_3181).
* N-Formylderivatives => Formate. 10-Formyltetrahydrofolate + H2O <=> Formate + Tetrahydrofolate (R00944, EC 3.5.1.10). Catalysed by formyltetrahydrofolate deformylase: purU (NITMOv2_0221).
* N-Formylderivatives => Formate. L-Formylkynurenine + H2O <=> Formate + L-Kynurenine (R01959, EC 3.5.1.9). Catalysed by arylformamidase: NITMOv2_3895.

The pathway described above: Glyoxylate and dicarboxylate metabolism - Nitrospira moscoviensis
KEGG pathway nmv00630
Class: Metabolism > Carbohydrate metabolism

Modules complete in this genome
* Glycine cleavage system (M00621)
